Organism: Rattus norvegicus (translated from human by orthology)

Regulation collected from pathway and interaction resources:
- Phosphorylation at Tyr641 by A6IH00 [SIGNOR; PMID 22000020]

Target: NP+001037715
Identifier: NP_001037715